Pathway: B cell receptor signaling pathway - Theropithecus gelada (gelada)
KEGG pathway tge04662
Organism: Theropithecus gelada (gelada) (Eukaryotes > Animals > Mammals > Primates)
Genes are placed on KEGG's reference pathway by orthology. The organism may not use every step.
Class: Organismal Systems > Immune system

B cells are an important component of adaptive immunity. They produce and secrete millions of different antibody molecules, each of which recognizes a different (foreign) antigen. The B cell receptor (BCR) is an integral membrane protein complex that is composed of two immunoglobulin (Ig) heavy chains, two Ig light chains and two heterodimers of Ig-alpha and Ig-beta. After BCR ligation by antigen, three main protein tyrosine kinases (PTKs) -the SRC-family kinase LYN, SYK and the TEC-family kinase BTK- are activated. Phosphatidylinositol 3-kinase (PI3K) and phospholipase C-gamma 2 (PLC-gamma 2) are important downstream effectors of BCR signalling. This signalling ultimately results in the expression of immediate early genes that further activate the expression of other genes involved in B cell proliferation, differentiation and Ig production as well as other processes.

## Interactions and regulation (reference wiring, genes placed by orthology)
LYN phosphorylates CD79A, CD79B, BTK, SYK and CD19.
LYN activates DAPP1 by phosphorylation.
LYN activates BANK1/112624338 [BANK1].
SYK phosphorylates BLNK and PLCG2.
SYK activates PIK3AP1 by phosphorylation.
BLNK binds BTK and GRB2.
BTK phosphorylates PLCG2.
PLCG2 binds BLNK.
PLCG2 is linked to RASGRP3 and PRKCB via Diacylglycerol.
PLCG2 activates D-myo-Inositol 1,4,5-trisphosphate.
PRKCB activates CARD11 by phosphorylation.
RASGRP3 activates HRAS/KRAS/NRAS.
HRAS/KRAS/NRAS acts indirectly on FOS/JUN.
HRAS/KRAS/NRAS activates RAF1.
RAF1 activates MAP2K1/MAP2K2 by phosphorylation.
MAP2K1/MAP2K2 activates MAPK3/MAPK1 by phosphorylation.
MAPK3/MAPK1 activates FOS/JUN by phosphorylation.
GRB2 binds SOS1/SOS2.
SOS1/SOS2 activates RASGRP3.
PIK3AP1 binds PIK3CA group (PIK3CA, PIK3CB, PIK3CD, PIK3R2, PIK3R3, PIK3R1).
PIK3CA group is linked to AKT3/AKT2/AKT1 via Phosphatidylinositol-3,4,5-trisphosphate.
AKT3/AKT2/AKT1 inhibits GSK3B by phosphorylation.
AKT3/AKT2/AKT1 phosphorylates the complex of IKBKB + IKBKG/112616847 [IKBKG] + CHUK.
DAPP1 activates RAC1/RAC2/RAC3.
BANK1/112624338 [BANK1] binds PLCG2.
CD19 activates PIK3CA group and VAV2/VAV1/VAV3.
PTPN6 binds 112613293 [LILR], CD22 and CD72.
PTPN6 inhibits BTK and SYK by dephosphorylation.
BLK binds BANK1/112624338 [BANK1].
BLK activates PLCG2 by phosphorylation.
VAV2/VAV1/VAV3 binds BLNK.
VAV2/VAV1/VAV3 activates RAC1/RAC2/RAC3.
Calcium cation activates PPP3CA group (PPP3CA, PPP3CC, PPP3CB, PPP3R1, PPP3R2).
PPP3CA group dephosphorylates NFATC2/NFATC3.
INPP5D/INPPL1 binds FCGR2B.
INPP5D/INPPL1 inhibits Phosphatidylinositol-3,4,5-trisphosphate by dephosphorylation.
The complex of MALT1 + BCL10 + CARD11 activates IKBKG/112616847 [IKBKG] by ubiquitination.
IKBKB phosphorylates NFKBIB/NFKBIA/NFKBIE.
NFKBIB/NFKBIA/NFKBIE dissociates from NFKB1/RELA.

## Genes
PIK3CA (112618874): phosphatidylinositol 4,5-bisphosphate 3-kinase catalytic subunit alpha isoform [K00922; EC 2.7.1.153]
PIK3CB (112619294): phosphatidylinositol 4,5-bisphosphate 3-kinase catalytic subunit beta isoform [K00922; EC 2.7.1.153]
PIK3CD (112634042): phosphatidylinositol 4,5-bisphosphate 3-kinase catalytic subunit delta isoform [K00922; EC 2.7.1.153]
NFKB1 (112624752): nuclear factor NF-kappa-B p105 subunit isoform X1 [K02580]
NFKBIB (112612950): NF-kappa-B inhibitor beta isoform X1 [K02581]
PIK3R2 (112612001): phosphatidylinositol 3-kinase regulatory subunit beta isoform X1 [K02649]
PIK3R3 (112614522): phosphatidylinositol 3-kinase regulatory subunit gamma isoform X1 [K02649]
PIK3R1 (112625914): phosphatidylinositol 3-kinase regulatory subunit alpha isoform X1 [K02649]
HRAS (112607359): GTPase HRas isoform X1 [K02833]
GSK3B (112618595): glycogen synthase kinase-3 beta isoform X1 [K03083; EC 2.7.11.26]
INPP5D (112636141): phosphatidylinositol 3,4,5-trisphosphate 5-phosphatase 1 isoform X1 [K03084; EC 3.1.3.86]
SOS1 (112604731): son of sevenless homolog 1 isoform X1 [K03099]
SOS2 (112628758): LOW QUALITY PROTEIN: son of sevenless homolog 2 [K03099]
CR2 (112631326): complement receptor type 2 isoform X1 [K04012]
PPP3CA (112624557): serine/threonine-protein phosphatase 2B catalytic subunit alpha isoform isoform X1 [K04348; EC 3.1.3.16]
PPP3CC (112630471): serine/threonine-protein phosphatase 2B catalytic subunit gamma isoform isoform X1 [K04348; EC 3.1.3.16]
PPP3CB (112631469): serine/threonine-protein phosphatase 2B catalytic subunit beta isoform isoform X1 [K04348; EC 3.1.3.16]
GRB2 (112608918): growth factor receptor-bound protein 2 isoform X1 [K04364]
RAF1 (112619721): RAF proto-oncogene serine/threonine-protein kinase isoform X1 [K04366; EC 2.7.11.1]
MAP2K1 (112627624): dual specificity mitogen-activated protein kinase kinase 1 isoform X1 [K04368; EC 2.7.12.2]
MAP2K2 (112612394): LOW QUALITY PROTEIN: dual specificity mitogen-activated protein kinase kinase 2 [K04369; EC 2.7.12.2]
MAPK3 (112614214): mitogen-activated protein kinase 3 isoform X1 [K04371; EC 2.7.11.24]
MAPK1 (112632792): mitogen-activated protein kinase 1 isoform X1 [K04371; EC 2.7.11.24]
FOS (112628560): proto-oncogene c-Fos isoform X1 [K04379]
RAC1 (112620191): ras-related C3 botulinum toxin substrate 1 isoform X1 [K04392]
JUN (112619625): transcription factor AP-1 [K04448]
AKT3 (112609286): RAC-gamma serine/threonine-protein kinase isoform X1 [K04456; EC 2.7.11.1]
AKT2 (112612288): RAC-beta serine/threonine-protein kinase isoform X1 [K04456; EC 2.7.11.1]
AKT1 (112629473): RAC-alpha serine/threonine-protein kinase isoform X1 [K04456; EC 2.7.11.1]
CHUK (112632013): inhibitor of nuclear factor kappa-B kinase subunit alpha isoform X1 [K04467; EC 2.7.11.10]
NFKBIA (112628601): NF-kappa-B inhibitor alpha [K04734]
RELA (112605794): transcription factor p65 isoform X1 [K04735]
PTPN6 (112635581): tyrosine-protein phosphatase non-receptor type 6 isoform X1 [K05697; EC 3.1.3.48]
VAV2 (112608366): guanine nucleotide exchange factor VAV2 isoform X1 [K05730]
VAV1 (112612520): proto-oncogene vav isoform X1 [K05730]
VAV3 (112624809): guanine nucleotide exchange factor VAV3 isoform X1 [K05730]
LYN (112630297): tyrosine-protein kinase Lyn isoform X1 [K05854; EC 2.7.10.2]
SYK (112608327): tyrosine-protein kinase SYK isoform X1 [K05855; EC 2.7.10.2]
PLCG2 (112614034): 1-phosphatidylinositol 4,5-bisphosphate phosphodiesterase gamma-2 [K05859; EC 3.1.4.11]
NFKBIE (112623680): LOW QUALITY PROTEIN: NF-kappa-B inhibitor epsilon [K05872]
PPP3R1 (112604751): calcineurin subunit B type 1 isoform X1 [K06268]
PPP3R2 (112608621): calcineurin subunit B type 2 [K06268]
CD19 (112613734): B-lymphocyte antigen CD19 [K06465]
CD22 (112613206): B-cell receptor CD22 isoform X1 [K06467]
CD72 (112608364): CD72 antigen [K06504]
CD79A (112612134): CD79A antigen [K06506]
CD79B (112609263): CD79B antigen [K06507]
CD81 (112605667): CD81 antigen [K06508]
112613293: leukocyte immunoglobulin-like receptor subfamily A member 4 [K06512]
IKBKB (112629970): inhibitor of nuclear factor kappa-B kinase subunit beta isoform X1 [K07209; EC 2.7.11.10]
IKBKG (112616513): NF-kappa-B essential modulator isoform X1 [K07210]
112616847: NF-kappa-B essential modulator-like [K07210]
CARD11 (112620599): caspase recruitment domain-containing protein 11 [K07367]
BCL10 (112619483): B-cell lymphoma/leukemia 10 isoform X1 [K07368]
MALT1 (112611599): mucosa-associated lymphoid tissue lymphoma translocation protein 1 isoform X1 [K07369; EC 3.4.22.-]
BTK (112615467): tyrosine-protein kinase BTK isoform X1 [K07370; EC 2.7.10.2]
BLNK (112631557): B-cell linker protein [K07371]
KRAS (112634105): GTPase KRas isoform X1 [K07827]
NRAS (112619416): GTPase NRas isoform X1 [K07828]
RAC2 (112633210): ras-related C3 botulinum toxin substrate 2 [K07860]
RAC3 (112609500): ras-related C3 botulinum toxin substrate 3 isoform X1 [K07861]
BLK (112630034): tyrosine-protein kinase Blk [K08890; EC 2.7.10.2]
DAPP1 (112624554): dual adapter for phosphotyrosine and 3-phosphotyrosine and 3-phosphoinositide [K12229]
PIK3AP1 (112631431): phosphoinositide 3-kinase adapter protein 1 [K12230]
RASGRP3 (112604574): ras guanyl-releasing protein 3 [K12362]
FCGR2B (112609495): low affinity immunoglobulin gamma Fc receptor II-b [K12560]
INPPL1 (112606179): phosphatidylinositol 3,4,5-trisphosphate 5-phosphatase 2 isoform X1 [K15909; EC 3.1.3.86]
NFATC2 (112632883): nuclear factor of activated T-cells, cytoplasmic 2 isoform X1 [K17332]
NFATC3 (112614067): nuclear factor of activated T-cells, cytoplasmic 3 isoform X1 [K17333]
PRKCB (112614190): protein kinase C beta type isoform X1 [K19662; EC 2.7.11.13]
112624338: B-cell scaffold protein with ankyrin repeats [K26239]
BANK1 (112624347): B-cell scaffold protein with ankyrin repeats [K26239]
